# Alanine, aspartate and glutamate metabolism - Helicobacter enhydrae
KEGG pathway het00250
Organism: Helicobacter enhydrae (Prokaryotes > Bacteria > Campylobacterota > Helicobacter)
Derived from the reference map by orthology, which does not show that the pathway is active here.
Class: Metabolism > Amino acid metabolism

Reactions:
- L-Glutamate <=> Ammonia + 2-Oxoglutarate. L-Glutamate + NADP+ + H2O <=> 2-Oxoglutarate + Ammonia + NADPH + H+ (R00248, EC 1.4.1.4). Catalysed by glutamate dehydrogenase (NADP+): BBW65_05265.
- L-Glutamate => L-Glutamine. ATP + L-Glutamate + Ammonia <=> ADP + Orthophosphate + L-Glutamine (R00253, EC 6.3.1.2). Catalysed by glutamine synthetase: BBW65_00840.
- L-Glutamine => Ammonia + L-Glutamate. L-Glutamine + H2O <=> L-Glutamate + Ammonia (R00256, EC 6.3.5.5). Catalysed by carbamoyl-phosphate synthase large subunit: BBW65_00700; carbamoyl-phosphate synthase small subunit: BBW65_06545.
- L-Glutamine => Carbamoyl phosphate. 2 ATP + L-Glutamine + HCO3- + H2O <=> 2 ADP + Orthophosphate + L-Glutamate + Carbamoyl phosphate (R00575, EC 6.3.5.5). Catalysed by carbamoyl-phosphate synthase large subunit: BBW65_00700; carbamoyl-phosphate synthase small subunit: BBW65_06545.
- 2-Oxoglutaramate => 2-Oxoglutarate. 2-Oxoglutaramate + H2O <=> 2-Oxoglutarate + Ammonia (R00269, EC 3.5.1.3). Catalysed by omega-amidase: BBW65_00470.
- L-Glutamine => D-Glucosamine 6-phosphate. L-Glutamine + D-Fructose 6-phosphate <=> L-Glutamate + D-Glucosamine 6-phosphate (R00768, EC 2.6.1.16). Catalysed by glutamine---fructose-6-phosphate transaminase (isomerizing): BBW65_04845.
- L-Glutamine => 5-Phosphoribosylamine. 5-Phosphoribosylamine + Diphosphate + L-Glutamate <=> L-Glutamine + 5-Phospho-alpha-D-ribose 1-diphosphate + H2O (R01072, EC 2.4.2.14). Catalysed by amidophosphoribosyltransferase: BBW65_04145.
- (S)-1-Pyrroline-5-carboxylate <=> L-Glutamate. (S)-1-Pyrroline-5-carboxylate + NAD+ + 2 H2O <=> L-Glutamate + NADH + H+ (R00707, EC 1.2.1.88). Catalysed by RHH-type transcriptional regulator, proline utilization regulon repressor / proline dehydrogenase / delta 1-pyrroline-5-carboxylate dehydrogenase: BBW65_01260.
- (S)-1-Pyrroline-5-carboxylate <=> L-Glutamate. (S)-1-Pyrroline-5-carboxylate + NADP+ + 2 H2O <=> L-Glutamate + NADPH + H+ (R00708, EC 1.2.1.88). Catalysed by RHH-type transcriptional regulator, proline utilization regulon repressor / proline dehydrogenase / delta 1-pyrroline-5-carboxylate dehydrogenase: BBW65_01260.
- 2-Oxosuccinamate => Oxaloacetate. 2-Oxosuccinamate + H2O <=> Oxaloacetate + Ammonia (R00348, EC 3.5.1.3). Catalysed by omega-amidase: BBW65_00470.
- L-Aspartate <=> Oxaloacetate. L-Aspartate + 2-Oxoglutarate <=> Oxaloacetate + L-Glutamate (R00355, EC 2.6.1.1). Catalysed by aspartate aminotransferase: BBW65_02125.
- L-Aspartate => Oxaloacetate. L-Aspartate + H2O + Oxygen <=> Oxaloacetate + Ammonia + Hydrogen peroxide (R00357, EC 1.4.3.16). Catalysed by L-aspartate oxidase: BBW65_01390.
- L-Asparagine => L-Aspartate. L-Asparagine + H2O <=> L-Aspartate + Ammonia (R00485, EC 3.5.1.1). Catalysed by L-asparaginase: BBW65_02810.
- L-Aspartate => Fumarate. L-Aspartate <=> Fumarate + Ammonia (R00490, EC 4.3.1.1). Catalysed by aspartate ammonia-lyase: BBW65_04180.
- L-Aspartate => N6-(1,2-Dicarboxyethyl)-AMP. GTP + IMP + L-Aspartate <=> GDP + Orthophosphate + N6-(1,2-Dicarboxyethyl)-AMP (R01135, EC 6.3.4.4). Catalysed by adenylosuccinate synthase: BBW65_01755.
- N6-(1,2-Dicarboxyethyl)-AMP => Fumarate. N6-(1,2-Dicarboxyethyl)-AMP <=> Fumarate + AMP (R01083, EC 4.3.2.2). Catalysed by adenylosuccinate lyase: BBW65_06290.
- L-Aspartate => N-Carbamoyl-L-aspartate. Carbamoyl phosphate + L-Aspartate <=> Orthophosphate + N-Carbamoyl-L-aspartate (R01397, EC 2.1.3.2). Catalysed by aspartate carbamoyltransferase catalytic subunit: BBW65_07390.
- L-Aspartate => N-(L-Arginino)succinate. ATP + L-Citrulline + L-Aspartate <=> AMP + Diphosphate + N-(L-Arginino)succinate (R01954, EC 6.3.4.5). Catalysed by argininosuccinate synthase: BBW65_03780.
- N-(L-Arginino)succinate => Fumarate. N-(L-Arginino)succinate <=> Fumarate + L-Arginine (R01086, EC 4.3.2.1). Catalysed by argininosuccinate lyase: BBW65_06765.
